Organism: Knoellia subterranea KCTC 19937. Proteins placed by automatic annotation (unreviewed entries).

Member: molybdopterin molybdotransferase (EC 2.10.1.1). Genes: N803_04655 (A0A0A0JIH4)
  adenylyl-molybdopterin + molybdate = Mo-molybdopterin + AMP + H(+) [RHEA:35047]
Member: GTP 3',8-cyclase (EC 4.1.99.22). Genes: moaA (N803_08395, A0A0A0JNL2)
  GTP + AH2 + S-adenosyl-L-methionine = (8S)-3',8-cyclo-7,8-dihydroguanosine 5'-triphosphate + 5'-deoxyadenosine + L-methionine + A + H(+) [RHEA:49576]
Other members. Genes: N803_04650 (A0A0A0JHD8), N803_04645 (A0A0A0JKF2)

Pathway: molybdopterin biosynthesis (cofactor biosynthesis) in Knoellia subterranea KCTC 19937.
